Polypeptide chain elongation in Streptomyces populi

Class: Protein biosynthesis. Proteins placed by automatic annotation (unreviewed entries).

Other members. Genes: efp (CW362_03160, A0A2I0SWN2)
